Riboflavin metabolism in Flavobacterium antarcticum DSM 19726
Subsystem of EMBL GEMs Flavobacterium antarcticum DSM 19726, a genome-scale metabolic model of Flavobacterium antarcticum DSM 19726. It holds 3 reactions and 2 genes.
The model file names no subsystems; reactions are grouped by the subsystem or pathway that their identifiers have in BiGG, VMH, KEGG or MetaCyc, so a group may be only a fragment of its pathway.

1. ACP1 FMN (ACP1_FMN), EC 3.1.3.2
   FMN + H2O -> Phosphate + Riboflavin  (cytosol)
   Genes: WP_026718487.1

2. GTP cyclohydrolase II (GTPCII)
   GTP + 3 H2O -> Formate + 2 H+ + Diphosphate + 2 5 Diamino 6 hydroxy 4 5 phosphoribosylamino pyrimidine  (cytosol)
   Genes: WP_022827945.1

3. Diaminohydroxyphosphoribosylaminopyrimidine deaminase (DHPPDA)
   H+ + H2O + 2 5 Diamino 6 hydroxy 4 5 phosphoribosylamino pyrimidine -> 5-Amino-6-(5'-phosphoribosylamino)uracil + Ammonium  (cytosol)

Genes: WP_026718487.1, WP_022827945.1